S-adenosyl-L-methionine biosynthesis in Oleiagrimonas citrea

Class: Amino-acid biosynthesis. Proteins placed by automatic annotation (unreviewed entries).

Sub-pathway: S-adenosyl-L-methionine from L-methionine
Step 1 of 1: methionine adenosyltransferase (EC 2.5.1.6). Genes: metK (HF690_11090, A0A846ZPX0)
  L-methionine + ATP + H2O = S-adenosyl-L-methionine + phosphate + diphosphate [RHEA:21080]
